Phospholipid metabolism in Bos indicus

Class: Lipid metabolism. Proteins placed by automatic annotation (unreviewed entries).

Member: phosphatidate phosphatase (EC 3.1.3.4); diacylglycerol diphosphate phosphatase (EC 3.6.1.75). Genes: PLPP4 (A0A6P5E1B5)
  a 1,2-diacyl-sn-glycero-3-phosphate + H2O = a 1,2-diacyl-sn-glycerol + phosphate [RHEA:27429]
  1-(9Z-octadecenoyl)-sn-glycero-3-phosphate + H2O = 1-(9Z-octadecenoyl)-sn-glycerol + phosphate [RHEA:39835]
  a 1,2-diacyl-sn-glycerol 3-diphosphate + H2O = a 1,2-diacyl-sn-glycero-3-phosphate + phosphate + H(+) [RHEA:27449]
  1,2-dioctanoyl-sn-glycero-3-diphosphate + H2O = 1,2-dioctanoyl-sn-glycero-3-phosphate + phosphate + H(+) [RHEA:42856]
  1,2-dioctanoyl-sn-glycero-3-phosphate + H2O = 1,2-dioctanoyl-sn-glycerol + phosphate [RHEA:42860]
Member: phosphatidate phosphatase (EC 3.1.3.4); diacylglycerol diphosphate phosphatase (EC 3.6.1.75); 2-lysophosphatidate phosphatase (EC 3.1.3.106). Genes: PLPP1 (A0A6P5DMK2)
  a 1,2-diacyl-sn-glycero-3-phosphate + H2O = a 1,2-diacyl-sn-glycerol + phosphate [RHEA:27429]
  a monoacyl-sn-glycero-3-phosphate + H2O = a monoacylglycerol + phosphate [RHEA:46736]
  an N-acylsphing-4-enine 1-phosphate + H2O = an N-acylsphing-4-enine + phosphate [RHEA:33743]
  (9Z)-octadecenoyl-sn-glycero-3-phosphate + H2O = (9Z-octadecenoyl)-glycerol + phosphate [RHEA:50884]
  sphing-4-enine 1-phosphate + H2O = sphing-4-enine + phosphate [RHEA:27518]
  1,2-di-(9Z-octadecenoyl)-sn-glycero-3-phosphate + H2O = 1,2-di-(9Z-octadecenoyl)-sn-glycerol + phosphate [RHEA:43244]
  1,2-dihexadecanoyl-sn-glycero-3-phosphate + H2O = 1,2-dihexadecanoyl-sn-glycerol + phosphate [RHEA:43236]
  N-(9Z-octadecenoyl)-ethanolamine phosphate + H2O = N-(9Z-octadecenoyl) ethanolamine + phosphate [RHEA:62160]
  N-(octanoyl)-sphing-4-enine-1-phosphate + H2O = N-octanoylsphing-4-enine + phosphate [RHEA:62040]
  a 1,2-diacyl-sn-glycerol 3-diphosphate + H2O = a 1,2-diacyl-sn-glycero-3-phosphate + phosphate + H(+) [RHEA:27449]
  1-(9Z-octadecenoyl)-sn-glycero-3-phosphate + H2O = 1-(9Z-octadecenoyl)-sn-glycerol + phosphate [RHEA:39835]
  1-hexadecanoyl-2-(9Z-octadecenoyl)-sn-glycero-3-phosphate + H2O = 1-hexadecanoyl-2-(9Z-octadecenoyl)-sn-glycerol + phosphate [RHEA:41255]
  a 1-acyl-sn-glycero-3-phosphate + H2O = a 1-acyl-sn-glycerol + phosphate [RHEA:33155]
Member: phosphatidate phosphatase (EC 3.1.3.4); diacylglycerol diphosphate phosphatase (EC 3.6.1.75); 2-lysophosphatidate phosphatase (EC 3.1.3.106). Genes: PLPP1 (A0A6P5DJH4)
  a 1,2-diacyl-sn-glycero-3-phosphate + H2O = a 1,2-diacyl-sn-glycerol + phosphate [RHEA:27429]
  (9Z)-octadecenoyl-sn-glycero-3-phosphate + H2O = (9Z-octadecenoyl)-glycerol + phosphate [RHEA:50884]
  1,2-di-(9Z-octadecenoyl)-sn-glycero-3-phosphate + H2O = 1,2-di-(9Z-octadecenoyl)-sn-glycerol + phosphate [RHEA:43244]
  a monoacyl-sn-glycero-3-phosphate + H2O = a monoacylglycerol + phosphate [RHEA:46736]
  N-(9Z-octadecenoyl)-ethanolamine phosphate + H2O = N-(9Z-octadecenoyl) ethanolamine + phosphate [RHEA:62160]
  an N-acylsphing-4-enine 1-phosphate + H2O = an N-acylsphing-4-enine + phosphate [RHEA:33743]
  sphing-4-enine 1-phosphate + H2O = sphing-4-enine + phosphate [RHEA:27518]
  N-(octanoyl)-sphing-4-enine-1-phosphate + H2O = N-octanoylsphing-4-enine + phosphate [RHEA:62040]
  1,2-dihexadecanoyl-sn-glycero-3-phosphate + H2O = 1,2-dihexadecanoyl-sn-glycerol + phosphate [RHEA:43236]
  a 1,2-diacyl-sn-glycerol 3-diphosphate + H2O = a 1,2-diacyl-sn-glycero-3-phosphate + phosphate + H(+) [RHEA:27449]
  1-(9Z-octadecenoyl)-sn-glycero-3-phosphate + H2O = 1-(9Z-octadecenoyl)-sn-glycerol + phosphate [RHEA:39835]
  a 1-acyl-sn-glycero-3-phosphate + H2O = a 1-acyl-sn-glycerol + phosphate [RHEA:33155]
  1-hexadecanoyl-2-(9Z-octadecenoyl)-sn-glycero-3-phosphate + H2O = 1-hexadecanoyl-2-(9Z-octadecenoyl)-sn-glycerol + phosphate [RHEA:41255]
Other members. Genes: PLPP5 (A0A6P5APY2), LOC109556810 (A0A6P5BQ51), LPCAT4 (A0A6P5CDT1), LPCAT2 (A0A6P5DBG0)
